# Pyrimidine metabolism - Solenopsis invicta (red fire ant)
KEGG pathway soc00240
Organism: Solenopsis invicta (red fire ant) (Eukaryotes > Animals > Insects > Hymenoptera)
The steps and any description are KEGG's general ones. This genome's genes are matched to them by orthology.
Class: Metabolism > Nucleotide metabolism

Pyrimidine degradation, uracil => beta-alanine, thymine => 3-aminoisobutanoate (module M00046, complete in this genome)
1) Uracil <=> 5,6-Dihydrouracil. 5,6-Dihydrouracil + NADP+ <=> Uracil + NADPH + H+ (R00978, EC 1.3.1.2). Catalysed by dihydropyrimidine dehydrogenase (NADP+): su(r) (105204110).
2) 5,6-Dihydrouracil <=> 3-Ureidopropionate. 5,6-Dihydrouracil + H2O <=> 3-Ureidopropionate (R02269, EC 3.5.2.2). Catalysed by dihydropyrimidinase: CRMP (105204668).
3) 3-Ureidopropionate => beta-Alanine. 3-Ureidopropionate + H2O <=> beta-Alanine + CO2 + Ammonia (R00905, EC 3.5.1.6). Catalysed by beta-ureidopropionase: pyd3 (105200872).
4) New starting compound: Thymine <=> (R)-5,6-Dihydrothymine. (R)-5,6-Dihydrothymine + NADP+ <=> Thymine + NADPH + H+ (R01415, EC 1.3.1.2). Catalysed by dihydropyrimidine dehydrogenase (NADP+): su(r).
5) (R)-5,6-Dihydrothymine <=> (R)-3-Ureidoisobutyrate. (R)-5,6-Dihydrothymine + H2O <=> (R)-3-Ureidoisobutyrate (R03055, EC 3.5.2.2). Catalysed by dihydropyrimidinase: CRMP.
6) (R)-3-Ureidoisobutyrate => (R)-3-Amino-2-methylpropanoate. (R)-3-Ureidoisobutyrate + H2O <=> (R)-3-Amino-2-methylpropanoate + CO2 + Ammonia (R04666, EC 3.5.1.6). Catalysed by beta-ureidopropionase: pyd3.

Pyrimidine ribonucleotide biosynthesis, UMP => UDP/UTP,CDP/CTP (module M00052, complete in this genome)
1) UMP <=> UDP. ATP + UMP <=> ADP + UDP (R00158, EC 2.7.4.14). Catalysed by UMP-CMP kinase: Dak1 (105192860).
2) UDP <=> UTP. ATP + UDP <=> ADP + UTP (R00156, EC 2.7.4.6). Catalysed by nucleoside-diphosphate kinase: 105198324, awd (105198539), nmdyn-D7 (105202695); adenylate/nucleoside-diphosphate kinase: 105198021.
3) UTP => CTP. ATP + UTP + Ammonia <=> ADP + Orthophosphate + CTP (R00571, EC 6.3.4.2). Catalysed by CTP synthase: Ctps (105202676). Alternatively: ATP + UTP + L-Glutamine + H2O <=> ADP + Orthophosphate + CTP + L-Glutamate (R00573, EC 6.3.4.2). Catalysed by CTP synthase: Ctps.
4) CTP <=> CDP. ATP + CDP <=> ADP + CTP (R00570, EC 2.7.4.6). Catalysed by nucleoside-diphosphate kinase: 105198324, awd, nmdyn-D7; adenylate/nucleoside-diphosphate kinase: 105198021.

Deoxyribonucleotide biosynthesis, ADP/GDP/CDP/UDP => dATP/dGTP/dCTP/dUTP (module M00053, complete in this genome)
1) ADP => dADP. dADP + Thioredoxin disulfide + H2O <=> Thioredoxin + ADP (R02017, EC 1.17.4.1). Catalysed by ribonucleoside-diphosphate reductase subunit M1: RnrL (105197671), 105199909; ribonucleoside-diphosphate reductase subunit M2: 105206801.
2) dADP => dATP. ATP + dADP <=> ADP + dATP (R01137, EC 2.7.4.6). Catalysed by nucleoside-diphosphate kinase: 105198324, awd, nmdyn-D7; adenylate/nucleoside-diphosphate kinase: 105198021.
3) New starting compound: GDP => dGDP. dGDP + Thioredoxin disulfide + H2O <=> GDP + Thioredoxin (R02019, EC 1.17.4.1). Catalysed by ribonucleoside-diphosphate reductase subunit M1: RnrL, 105199909; ribonucleoside-diphosphate reductase subunit M2: 105206801.
4) dGDP => dGTP. ATP + dGDP <=> ADP + dGTP (R01857, EC 2.7.4.6). Catalysed by nucleoside-diphosphate kinase: 105198324, awd, nmdyn-D7; adenylate/nucleoside-diphosphate kinase: 105198021.
5) New starting compound: CDP => dCDP. dCDP + Thioredoxin disulfide + H2O <=> Thioredoxin + CDP (R02024, EC 1.17.4.1). Catalysed by ribonucleoside-diphosphate reductase subunit M1: RnrL, 105199909; ribonucleoside-diphosphate reductase subunit M2: 105206801.
6) dCDP <=> dCTP. ATP + dCDP <=> ADP + dCTP (R02326, EC 2.7.4.6). Catalysed by nucleoside-diphosphate kinase: 105198324, awd, nmdyn-D7; adenylate/nucleoside-diphosphate kinase: 105198021.
7) New starting compound: UDP => dUDP. dUDP + Thioredoxin disulfide + H2O <=> Thioredoxin + UDP (R02018, EC 1.17.4.1). Catalysed by ribonucleoside-diphosphate reductase subunit M1: RnrL, 105199909; ribonucleoside-diphosphate reductase subunit M2: 105206801.
8) dUDP <=> dUTP. ATP + dUDP <=> ADP + dUTP (R02331, EC 2.7.4.6). Catalysed by nucleoside-diphosphate kinase: 105198324, awd, nmdyn-D7; adenylate/nucleoside-diphosphate kinase: 105198021.

De novo pyrimidine biosynthesis, glutamine (+ PRPP) => UMP (module M00051, partly present)
1) L-Glutamine => Carbamoyl phosphate. 2 ATP + L-Glutamine + HCO3- + H2O <=> 2 ADP + Orthophosphate + L-Glutamate + Carbamoyl phosphate (R00575, EC 6.3.5.5). Catalysed by carbamoyl-phosphate synthase / aspartate carbamoyltransferase / dihydroorotase: rudimentary (105197003).
2) Carbamoyl phosphate => N-Carbamoyl-L-aspartate. Carbamoyl phosphate + L-Aspartate <=> Orthophosphate + N-Carbamoyl-L-aspartate (R01397, EC 2.1.3.2). Catalysed by carbamoyl-phosphate synthase / aspartate carbamoyltransferase / dihydroorotase: rudimentary.
3) N-Carbamoyl-L-aspartate <=> (S)-Dihydroorotate. (S)-Dihydroorotate + H2O <=> N-Carbamoyl-L-aspartate (R01993, EC 3.5.2.3). Catalysed by carbamoyl-phosphate synthase / aspartate carbamoyltransferase / dihydroorotase: rudimentary.
4) (S)-Dihydroorotate <=> Orotate. (S)-Dihydroorotate + Quinone <=> Orotate + Hydroquinone (R01868, EC 1.3.5.2). Catalysed by dihydroorotate dehydrogenase: Dhod (105193231).
5) Orotate + 5-Phospho-alpha-D-ribose 1-diphosphate <=> Orotidine 5'-phosphate. Orotidine 5'-phosphate + Diphosphate <=> Orotate + 5-Phospho-alpha-D-ribose 1-diphosphate (R01870, EC 2.4.2.10). Catalysed by uridine monophosphate synthetase: 105195997, 105201038.
6) Orotidine 5'-phosphate => UMP. Orotidine 5'-phosphate <=> UMP + CO2 (R00965, EC 4.1.1.23). Catalysed by uridine monophosphate synthetase: 105195997, 105201038.

Pyrimidine deoxyribonucleotide biosynthesis, UDP => dTTP (module M00938, partly present)
1) UDP => dUDP. Reaction R02018 (RnrL, 105199909, 105206801), as in step 7 of module M00053.
2) dUDP <=> dUTP. Reaction R02331 (105198324, awd, nmdyn-D7, 105198021), as in step 8 of module M00053.
3) dUTP => dUMP. Reaction R02100. No gene is listed for this step.
4) dUMP => dTMP. dUMP + 5,10-Methylenetetrahydrofolate <=> Dihydrofolate + dTMP (R02101, EC 2.1.1.45). Catalysed by thymidylate synthase: Ts (105199842).
5) dTMP => dTDP. ATP + dTMP <=> ADP + dTDP (R02094, EC 2.7.4.9). Catalysed by dTMP kinase: 105195980.
6) dTDP <=> dTTP. ATP + dTDP <=> ADP + dTTP (R02093, EC 2.7.4.6). Catalysed by nucleoside-diphosphate kinase: 105198324, awd, nmdyn-D7; adenylate/nucleoside-diphosphate kinase: 105198021.

Further reactions
UMP => Uridine. UMP + H2O <=> Uridine + Orthophosphate (R00963, EC 3.1.3.5). Catalysed by 5'-nucleotidase: Nt5b (105201149); 5'-nucleotidase: 105196820.
Uridine => UMP. ATP + Uridine <=> ADP + UMP (R00964, EC 2.7.1.48). Catalysed by uridine kinase: l(2)k01209 (105197083), Uck (105201932).
Uracil <=> Pseudouridine 5'-phosphate. Uracil + D-Ribose 5-phosphate <=> Pseudouridine 5'-phosphate + H2O (R01055, EC 4.2.1.70). Catalysed by pseudouridylate synthase / pseudouridine kinase: 105195411.
Uridine => UMP. UTP + Uridine <=> UDP + UMP (R00967). Catalysed by uridine kinase: l(2)k01209, Uck.
Uridine => UMP. GTP + Uridine <=> GDP + UMP (R00968, EC 2.7.1.48). Catalysed by uridine kinase: l(2)k01209, Uck.
Uridine => UMP. ITP + Uridine <=> IDP + UMP (R00970). Catalysed by uridine kinase: l(2)k01209, Uck.
Uridine <=> Uracil. Uridine + Orthophosphate <=> Uracil + alpha-D-Ribose 1-phosphate (R01876, EC 2.4.2.3). Catalysed by uridine phosphorylase: 105197511.
Uridine => UMP. dGTP + Uridine <=> dGDP + UMP (R01880). Catalysed by uridine kinase: l(2)k01209, Uck.
Uridine => UMP. dTTP + Uridine <=> dTDP + UMP (R02097). Catalysed by uridine kinase: l(2)k01209, Uck.
Uridine => UMP. dCTP + Uridine <=> dCDP + UMP (R02327). Catalysed by uridine kinase: l(2)k01209, Uck.
Uridine => UMP. dUTP + Uridine <=> dUDP + UMP (R02332). Catalysed by uridine kinase: l(2)k01209, Uck.
UDP => UMP. UDP + H2O <=> UMP + Orthophosphate (R00155, EC 3.6.1.6). Catalysed by ectonucleoside triphosphate diphosphohydrolase 5/6: NTPase (105201971); soluble calcium-activated nucleotidase 1: 105193921.
dUMP => dUDP. ATP + dUMP <=> ADP + dUDP (R02098, EC 2.7.4.9). Catalysed by dTMP kinase: 105195980.
dUMP => Deoxyuridine. dUMP + H2O <=> Deoxyuridine + Orthophosphate (R02102, EC 3.1.3.5, 3.1.3.89). Catalysed by 5'-nucleotidase: Nt5b; 5'-deoxynucleotidase: 105198410; 5'-nucleotidase: 105196820.
Deoxyuridine => dUMP. ATP + Deoxyuridine <=> ADP + dUMP (R02099, EC 2.7.1.145). Catalysed by deoxynucleoside kinase: dnk (105196060), 105207545.
Deoxyuridine <=> Uracil. Deoxyuridine + Orthophosphate <=> Uracil + 2-Deoxy-D-ribose 1-phosphate (R02484, EC 2.4.2.3). Catalysed by uridine phosphorylase: 105197511.
dTMP => Thymidine. dTMP + H2O <=> Thymidine + Orthophosphate (R01569, EC 3.1.3.5, 3.1.3.89). Catalysed by 5'-nucleotidase: Nt5b; 5'-deoxynucleotidase: 105198410; 5'-nucleotidase: 105196820.
Thymidine => dTMP. ATP + Thymidine <=> ADP + dTMP (R01567, EC 2.7.1.145). Catalysed by deoxynucleoside kinase: dnk, 105207545.
Cytidine => CMP. ATP + Cytidine <=> ADP + CMP (R00513, EC 2.7.1.48). Catalysed by uridine kinase: l(2)k01209, Uck.
CMP => Cytidine. CMP + H2O <=> Cytidine + Orthophosphate (R00511, EC 3.1.3.5, 3.1.3.91). Catalysed by 5'-nucleotidase: Nt5b; 5'-nucleotidase: 105196820; 7-methylguanosine nucleotidase: cN-IIIB (105194541).
Cytidine => CMP. UTP + Cytidine <=> UDP + CMP (R00516). Catalysed by uridine kinase: l(2)k01209, Uck.
CMP <=> CDP. ATP + CMP <=> ADP + CDP (R00512, EC 2.7.4.14). Catalysed by UMP-CMP kinase: Dak1.
dCMP => dUMP. dCMP + H2O <=> dUMP + Ammonia (R01663, EC 3.5.4.12). Catalysed by dCMP deaminase: 105196476, 105205936, 105206016.
dCMP => Deoxycytidine. dCMP + H2O <=> Deoxycytidine + Orthophosphate (R01664, EC 3.1.3.5, 3.1.3.89). Catalysed by 5'-nucleotidase: Nt5b; 5'-deoxynucleotidase: 105198410; 5'-nucleotidase: 105196820.
Deoxycytidine => dCMP. ATP + Deoxycytidine <=> ADP + dCMP (R01666, EC 2.7.1.145). Catalysed by deoxynucleoside kinase: dnk, 105207545.
dCMP <=> dCDP. ATP + dCMP <=> ADP + dCDP (R01665, EC 2.7.4.14). Catalysed by UMP-CMP kinase: Dak1.
2'-Deoxy-5-hydroxymethylcytidine-5'-diphosphate => 2'-Deoxy-5-hydroxymethylcytidine-5'-triphosphate. 2'-Deoxy-5-hydroxymethylcytidine-5'-diphosphate + ATP <=> 2'-Deoxy-5-hydroxymethylcytidine-5'-triphosphate + ADP (R00139, EC 2.7.4.6). Catalysed by nucleoside-diphosphate kinase: 105198324, awd, nmdyn-D7.
Deoxycytidine => Deoxyuridine. Deoxycytidine + H2O <=> Deoxyuridine + Ammonia (R02485, EC 3.5.4.5). Catalysed by cytidine deaminase: 105193563.
Cytidine => CMP. GTP + Cytidine <=> GDP + CMP (R00517, EC 2.7.1.48). Catalysed by uridine kinase: l(2)k01209, Uck.
Cytidine => CMP. dATP + Cytidine <=> dADP + CMP (R01548). Catalysed by uridine kinase: l(2)k01209, Uck.
Cytidine => Uridine. Cytidine + H2O <=> Uridine + Ammonia (R01878, EC 3.5.4.5). Catalysed by cytidine deaminase: 105193563.
Cytidine => CMP. dGTP + Cytidine <=> dGDP + CMP (R02091). Catalysed by uridine kinase: l(2)k01209, Uck.
Cytidine => CMP. dCTP + Cytidine <=> dCDP + CMP (R02371). Catalysed by uridine kinase: l(2)k01209, Uck.
Cytidine => CMP. dUTP + Cytidine <=> dUDP + CMP (R02372). Catalysed by uridine kinase: l(2)k01209, Uck.
Pseudouridine => Pseudouridine 5'-phosphate. ATP + Pseudouridine <=> ADP + Pseudouridine 5'-phosphate (R03315, EC 2.7.1.83). Catalysed by pseudouridylate synthase / pseudouridine kinase: 105195411.

Other genes on the map
RnrS (105195478): ribonucleoside-diphosphate reductase subunit M2

Modules complete in this genome
Pyrimidine degradation, uracil => beta-alanine, thymine => 3-aminoisobutanoate (M00046)
Pyrimidine ribonucleotide biosynthesis, UMP => UDP/UTP,CDP/CTP (M00052)
Deoxyribonucleotide biosynthesis, ADP/GDP/CDP/UDP => dATP/dGTP/dCTP/dUTP (M00053)
